Organism: Pannonibacter phragmitetus 31801, genome GCF_001484065.1 (Alphaproteobacteria); 10 of 14 orthologous groups of one pathway present.

- GlnS, Glutamyl-tRNA synthetase (COG0008; EC 6.1.1.17): APZ00_RS07015 (WP_058898479.1, 288 aa), APZ00_RS17690 (WP_058899711.1, 474 aa), APZ00_RS22610 (WP_058900297.1, 456 aa)
- HemB, Delta-aminolevulinic acid dehydratase (porphobilinogen synthase) (COG0113; EC 4.2.1.24): APZ00_RS22085 (WP_058900225.1, 343 aa)
- HemC, Porphobilinogen deaminase (COG0181; EC 2.5.1.61): APZ00_RS07960 (WP_050473949.1, 307 aa)
- HemD, Uroporphyrinogen-III synthase (COG1587; EC 4.2.1.75): APZ00_RS07965 (WP_058898599.1, 232 aa)
- HemE, Uroporphyrinogen-III decarboxylase (COG0407; EC 4.1.1.37): APZ00_RS06530 (WP_058898422.1, 342 aa)
- HemF, Coproporphyrinogen III oxidase, oxygen-dependent (COG0408; EC 1.3.3.3): APZ00_RS13340 (WP_058899213.1, 308 aa)
- HemN, Coproporphyrinogen III oxidase, SAM-dependent (COG0635; EC 1.3.98.3): APZ00_RS00230 (WP_058900485.1, 454 aa), APZ00_RS04625 (WP_019964187.1, 385 aa)
- HemJ, Protoporphyrinogen oxidase HemJ (COG1981; EC 1.3.99.-): APZ00_RS06535 (WP_019964308.1, 142 aa), APZ00_RS11465 (WP_058898969.1, 159 aa)
- HemH, Protoheme ferro-lyase (ferrochelatase) (COG0276; EC 4.99.1.1): APZ00_RS09145 (WP_058898743.1, 359 aa)
- CysG2, Siroheme synthase (precorrin-2 oxidase/ferrochelatase domain) (COG1648; EC 1.3.1.76): APZ00_RS02045 (WP_058897925.1, 488 aa), APZ00_RS12130 (WP_058899060.1, 504 aa)
Not found in this genome: HemA (COG0373), HemL (COG0001), FldA (COG0716), HemY (COG1232)

Pathway or system: Heme biosynthesis.
